Organism: Manihot esculenta

Inferred computationally, by protein orthology, from the curated rice pathway; names of forms and residue numbers follow that pathway's proteins.

Steps in order:

Step 1: alpha,alpha-trehalase
Equation: H2O + alpha,alpha'-trehalose -> 2 beta-D-glucose
Takes place in: cytosol
Catalyst: Homologues of trehalase (LOC_OS10G37660), alpha,alpha-trehalase activity (EC 3.2.1.28)
Where:
  beta-D-glucose = D-glucopyranose
  Homologues of trehalase (LOC_OS10G37660) = any of LOC110605391, LOC110627162
Next: step 2

Step 2: Glucokinase
Equation: beta-D-glucose + ATP -> beta-D-glucose-6-phosphate + ADP + H+
Takes place in: cytosol
Catalyst: glucokinase, glucokinase activity (EC 2.7.1.2)
Where:
  glucokinase = any of Homologues of hexokinase 3 (LOC_OS01G71320), LOC110606019
  Homologues of hexokinase 3 (LOC_OS01G71320) = any of LOC110630781, LOC110618243

Participating genes (5): LOC110605391, LOC110606019, LOC110618243, LOC110627162, LOC110630781

Name of the pathway: Trehalose degradation II
Plant Reactome R-MES-1119601; GO: trehalose catabolic process (GO:0005993)

Part of: Carbohydrate metabolism